A KEGG organism pathway
Organism: Hartmannibacter diazotrophicus (Prokaryotes > Bacteria > Alphaproteobacteria > Hartmannibacter)
Derived from the reference map by orthology, which does not show that the pathway is active here.

[Genes]
  HDIA_3221: 5-formyltetrahydrofolate cyclo-ligase family protein [K01934; EC 6.3.3.2]
  HDIA_3226: 5-formyltetrahydrofolate cyclo-ligase family protein [K01934; EC 6.3.3.2]
  HDIA_3437: 5-formyltetrahydrofolate cyclo-ligase family protein [K01934; EC 6.3.3.2]
  HDIA_3630: putative 5-formyltetrahydrofolate cyclo-ligase [K01934; EC 6.3.3.2]
  dhfrIII (HDIA_2877): Dihydrofolate reductase type 3 [K00287; EC 1.5.1.3]
  glyA1_1 (HDIA_2595): Serine hydroxymethyltransferase 1 [K00600; EC 2.1.2.1]
  glyA1_2 (HDIA_4467): Serine hydroxymethyltransferase 1 [K00600; EC 2.1.2.1]
  thyA (HDIA_2879): Thymidylate synthase [K00560; EC 2.1.1.45]
  metH (HDIA_4181): Methionine synthase [K00548; EC 2.1.1.13]

This pathway is Folate transport and metabolism - Hartmannibacter diazotrophicus.
KEGG pathway hdi04981
Class: Organismal Systems > Digestive system
